Organism: Ciceribacter lividus. Proteins placed by automatic annotation (unreviewed entries).

Member: apolipoprotein N-acyltransferase (EC 2.3.1.269). Genes: lnt (DFR48_10338, A0A6I7HN25)
  N-terminal S-1,2-diacyl-sn-glyceryl-L-cysteinyl-[lipoprotein] + a glycerophospholipid = N-acyl-S-1,2-diacyl-sn-glyceryl-L-cysteinyl-[lipoprotein] + a 2-acyl-sn-glycero-3-phospholipid + H(+) [RHEA:48228]

Pathway: lipoprotein biosynthesis (N-acyl transfer) (protein modification) in Ciceribacter lividus.
